# Lipid metabolism > fatty acid metabolism > acetyl-CoA generation > malonyl-CoA decarboxylase

Organism: Physcomitrium patens
Source: MapMan bin assignment (MapMan store resource 542)

Genes assigned to this bin (1):
- pp3c1_9420v3.1

Identifier: 5.1.2.4
Parent bin: Lipid metabolism > fatty acid metabolism > acetyl-CoA generation
